9541 (GEMsforTrophicLevels): Vitamin E metabolism
Organism: Macaca fascicularis
51 reactions and 35 genes.

reaction | equation | compartment | EC | gene rule | PMID
HMR_6423 | alpha-tocotrienol + monodehydroascorbate <-> alpha-tocotrienoxyl radical + ascorbate | cytosol | - | - | 11160563
HMR_6426 | alpha-tocotrienol + H+ + NADPH + O2 -> 13-hydroxy-alpha-tocotrienol + H2O + NADP+ | cytosol | 1.14.13.30 | CYP4F11 or CYP4F22 or ENSMFAG00000052137 or ENSMFAG00000054713 | 11997390, 10191290, 12368403
HMR_6428 | 13-hydroxy-alpha-tocotrienol + H+ + 2 NADPH + 2 O2 -> 13-carboxy-alpha-tocotrienol + 3 H2O + 2 NADP+ | cytosol | 1.14.13.30 | CYP4F11 or CYP4F22 or ENSMFAG00000052137 or ENSMFAG00000054713 | 10191290, 11997390, 12368403
HMR_6427 | alpha-tocotrienol + H+ + NADPH + O2 -> 13-hydroxy-alpha-tocotrienol + H2O + NADP+ | endoplasmic reticulum | 1.14.13.30 | CYP4F11 or CYP4F22 or ENSMFAG00000052137 or ENSMFAG00000054713 | 11997390, 10191290, 12368403
HMR_6429 | 13-hydroxy-alpha-tocotrienol + H+ + 2 NADPH + 2 O2 -> 13-carboxy-alpha-tocotrienol + 3 H2O + 2 NADP+ | endoplasmic reticulum | 1.14.13.30 | CYP4F11 or CYP4F22 or ENSMFAG00000052137 or ENSMFAG00000054713 | 10191290, 11997390, 12368403
HMR_6432 | 13-carboxy-alpha-tocotrienol + ATP + CoA + 2 H2O + NAD+ -> 11-carboxy-alpha-tocotrienol + AMP + 2 H+ + NADH + PPi + propanoyl-CoA | mitochondria | 1.1.1.35, 1.3.3.6, 2.3.1.154, 2.3.1.16, 3.1.2.2, 4.2.1.17, 5.1.99.4, 6.2.1.- | BAAT or HADHB or ACOT8 or AMACR or SLC27A4 or HSD17B10 or AASDH or HADH or ACOX3 or SLC27A2 or HSD17B4 or HADHA or ACAA2 or ACOT7 or ACSF2 or SLC27A3 or ECHS1 or ACSF3 or ACAA1 | -
HMR_6433 | 11-carboxy-alpha-tocotrienol + ATP + CoA + 2 H2O + NAD+ + O2 -> 9-carboxy-alpha-tocotrienol + acetyl-CoA + AMP + 2 H+ + H2O2 + NADH + PPi | mitochondria | 1.1.1.35, 1.3.1.34, 1.3.3.6, 2.3.1.16, 3.1.2.2, 3.1.2.27, 4.2.1.17, 5.1.99.4, 5.3.3.8, 6.2.1.- | BAAT or ECI1 or HADHB or ACOT8 or DECR1 or AMACR or SLC27A4 or HSD17B10 or AASDH or HADH or ACOX3 or SLC27A2 or ECI2 or HSD17B4 or HADHA or ACAA2 or ACOT7 or ACSF2 or SLC27A3 or ECHS1 or ACSF3 or ACAA1 | -
HMR_6434 | 9-carboxy-alpha-tocotrienol + ATP + CoA + 2 H2O + NAD+ -> 7-carboxy-alpha-tocotrienol + AMP + 2 H+ + NADH + PPi + propanoyl-CoA | mitochondria | - | - | -
HMR_6435 | 7-carboxy-alpha-tocotrienol + ATP + CoA + 2 H2O + O2 -> 5-carboxy-alpha-chromanol + acetyl-CoA + AMP + H+ + H2O2 + PPi | mitochondria | 1.1.1.35, 1.3.1.34, 1.3.3.6, 2.3.1.16, 3.1.2.2, 3.1.2.27, 4.2.1.17, 5.1.99.4, 5.3.3.8, 6.2.1.- | BAAT or ECI1 or HADHB or ACOT8 or DECR1 or AMACR or SLC27A4 or HSD17B10 or AASDH or HADH or ACOX3 or SLC27A2 or ECI2 or HSD17B4 or HADHA or ACAA2 or ACOT7 or ACSF2 or SLC27A3 or ECHS1 or ACSF3 or ACAA1 | -
HMR_6436 | 5-carboxy-alpha-chromanol + ATP + CoA + 2 H2O + NAD+ + O2 -> 3-carboxy-alpha-chromanol + AMP + 2 H+ + H2O2 + NADH + PPi + propanoyl-CoA | mitochondria | 1.1.1.35, 1.3.3.6, 2.3.1.154, 2.3.1.16, 3.1.2.2, 4.2.1.17, 5.1.99.4, 6.2.1.- | BAAT or HADHB or ACOT8 or AMACR or SLC27A4 or HSD17B10 or AASDH or HADH or ACOX3 or SLC27A2 or HSD17B4 or HADHA or ACAA2 or ACOT7 or ACSF2 or SLC27A3 or ECHS1 or ACSF3 or ACAA1 | -
HMR_6441 | gamma-tocotrienol + H+ + NADPH + O2 -> 13-hydroxy-gamma-tocotrienol + H2O + NADP+ | cytosol | 1.14.13.30 | CYP4F11 or CYP4F22 or ENSMFAG00000052137 or ENSMFAG00000054713 | 11997390, 10191290, 12368403
HMR_6443 | 13-hydroxy-gamma-tocotrienol + H+ + 2 NADPH + 2 O2 -> 13-carboxy-gamma-tocotrienol + 3 H2O + 2 NADP+ | cytosol | 1.14.13.30 | CYP4F11 or CYP4F22 or ENSMFAG00000052137 or ENSMFAG00000054713 | 11997390, 10191290, 12368403
HMR_6442 | gamma-tocotrienol + H+ + NADPH + O2 -> 13-hydroxy-gamma-tocotrienol + H2O + NADP+ | endoplasmic reticulum | 1.14.13.30 | CYP4F11 or CYP4F22 or ENSMFAG00000052137 or ENSMFAG00000054713 | 11997390, 10191290, 12368403
HMR_6444 | 13-hydroxy-gamma-tocotrienol + H+ + 2 NADPH + 2 O2 -> 13-carboxy-gamma-tocotrienol + 3 H2O + 2 NADP+ | endoplasmic reticulum | 1.14.13.30 | CYP4F11 or CYP4F22 or ENSMFAG00000052137 or ENSMFAG00000054713 | 11997390, 10191290, 12368403
HMR_6447 | 13-carboxy-gamma-tocotrienol + ATP + CoA + 2 H2O + NAD+ -> 11-carboxy-gamma-tocotrienol + AMP + 2 H+ + NADH + PPi + propanoyl-CoA | mitochondria | - | - | -
HMR_6448 | 11-carboxy-gamma-tocotrienol + ATP + CoA + 2 H2O + NAD+ + O2 -> 9-carboxy-gamma-tocotrienol + acetyl-CoA + AMP + 2 H+ + H2O2 + NADH + PPi | mitochondria | 1.1.1.35, 1.3.1.34, 1.3.3.6, 2.3.1.16, 3.1.2.2, 3.1.2.27, 4.2.1.17, 5.1.99.4, 5.3.3.8, 6.2.1.- | BAAT or ECI1 or HADHB or ACOT8 or DECR1 or AMACR or SLC27A4 or HSD17B10 or AASDH or HADH or ACOX3 or SLC27A2 or ECI2 or HSD17B4 or HADHA or ACAA2 or ACOT7 or ACSF2 or SLC27A3 or ECHS1 or ACSF3 or ACAA1 | -
HMR_6450 | 9-carboxy-gamma-tocotrienol + ATP + CoA + 2 H2O + NAD+ -> 7-carboxy-gamma-tocotrienol + AMP + 2 H+ + NADH + PPi + propanoyl-CoA | mitochondria | 1.1.1.35, 1.3.3.6, 2.3.1.154, 2.3.1.16, 3.1.2.2, 4.2.1.17, 5.1.99.4, 6.2.1.- | BAAT or HADHB or ACOT8 or AMACR or SLC27A4 or HSD17B10 or AASDH or HADH or ACOX3 or SLC27A2 or HSD17B4 or HADHA or ACAA2 or ACOT7 or ACSF2 or SLC27A3 or ECHS1 or ACSF3 or ACAA1 | -
HMR_6451 | 7-carboxy-gamma-tocotrienol + ATP + CoA + 2 H2O + O2 -> 5-carboxy-gamma-chromanol + acetyl-CoA + AMP + H+ + H2O2 + PPi | mitochondria | 1.1.1.35, 1.3.1.34, 1.3.3.6, 2.3.1.16, 3.1.2.2, 3.1.2.27, 4.2.1.17, 5.1.99.4, 5.3.3.8, 6.2.1.- | BAAT or ECI1 or HADHB or ACOT8 or DECR1 or AMACR or SLC27A4 or HSD17B10 or AASDH or HADH or ACOX3 or SLC27A2 or ECI2 or HSD17B4 or HADHA or ACAA2 or ACOT7 or ACSF2 or SLC27A3 or ECHS1 or ACSF3 or ACAA1 | -
HMR_6453 | 5-carboxy-gamma-chromanol + ATP + CoA + 2 H2O + NAD+ + O2 -> AMP + gamma-carboxyethyl-hydroxychroman + 2 H+ + H2O2 + NADH + PPi + propanoyl-CoA | mitochondria | 1.1.1.35, 1.3.3.6, 2.3.1.154, 2.3.1.16, 3.1.2.2, 4.2.1.17, 5.1.99.4, 6.2.1.- | BAAT or HADHB or ACOT8 or AMACR or SLC27A4 or HSD17B10 or AASDH or HADH or ACOX3 or SLC27A2 or HSD17B4 or HADHA or ACAA2 or ACOT7 or ACSF2 or SLC27A3 or ECHS1 or ACSF3 or ACAA1 | -
HMR_6459 | 5-nitro-gamma-tocopherol <-> gamma-tocopheroxyl-radical + nitrite | cytosol | - | - | 11890747, 9789014
HMR_6456: HMR 6456 | gamma-tocopheroxyl-radical + H+ <-> gamma-tocopherol | cytosol | - | - | 9789014
HMR_6460 | 5-nitro-gamma-tocopherol + H2O <-> gamma-tocopherol + H+ + peroxynitrite | cytosol | - | - | 11890747
HMR_6464 | gamma-tocopherol + H+ + NADPH + O2 -> 13-hydroxy-gamma-tocopherol + H2O + NADP+ | cytosol | 1.14.13.30 | CYP4F11 or CYP4F22 or ENSMFAG00000052137 or ENSMFAG00000054713 | 11997390
HMR_6466 | 13-hydroxy-gamma-tocopherol + H+ + 2 NADPH + 2 O2 -> 13-carboxy-gamma-tocopherol + 3 H2O + 2 NADP+ | cytosol | 1.14.13.30 | CYP4F11 or CYP4F22 or ENSMFAG00000052137 or ENSMFAG00000054713 | 11997390
HMR_6457 | 8alpha-hydroxy-gamma-tocopherone <-> gamma-tocopheroxyl-radical + hydroxide | cytosol | - | - | 10385606, 9789014, 11722951
RE3636C: RE3636 | gamma-tocopheroxyl-radical + H2O <-> 8alpha-hydroxy-gamma-tocopherone + H+ | cytosol | 1.3.3.6 | - | 10385606, 11722951, 9789014
HMR_6458 | 8alpha-hydroxy-gamma-tocopherone <-> gamma-tocopheryl-quinone | cytosol | - | - | 9789014, 11722951
HMR_6461 | nitrosoperoxycarbonate -> CO2 + peroxynitrite | cytosol | - | - | 9425126
HMR_6465 | gamma-tocopherol + H+ + NADPH + O2 -> 13-hydroxy-gamma-tocopherol + H2O + NADP+ | endoplasmic reticulum | 1.14.13.30 | CYP4F11 or CYP4F22 or ENSMFAG00000052137 or ENSMFAG00000054713 | 11997390
HMR_6467 | 13-hydroxy-gamma-tocopherol + H+ + 2 NADPH + 2 O2 -> 13-carboxy-gamma-tocopherol + 3 H2O + 2 NADP+ | endoplasmic reticulum | 1.14.13.30 | CYP4F11 or CYP4F22 or ENSMFAG00000052137 or ENSMFAG00000054713 | 11997390
HMR_6470 | 13-carboxy-gamma-tocopherol + ATP + CoA + 2 H2O + NAD+ + O2 -> 11-carboxy-gamma-chromanol + AMP + 2 H+ + H2O2 + NADH + PPi + propanoyl-CoA | mitochondria | - | - | -
HMR_6471 | 11-carboxy-gamma-chromanol + ATP + CoA + 2 H2O + NAD+ + O2 -> 9-carboxy-gamma-chromanol + acetyl-CoA + AMP + 2 H+ + H2O2 + NADH + PPi | mitochondria | 1.1.1.35, 1.3.3.6, 2.3.1.154, 2.3.1.16, 3.1.2.2, 4.2.1.17, 5.1.99.4, 6.2.1.- | BAAT or HADHB or ACOT8 or AMACR or SLC27A4 or HSD17B10 or AASDH or HADH or ACOX3 or SLC27A2 or HSD17B4 or HADHA or ACAA2 or ACOT7 or ACSF2 or SLC27A3 or ECHS1 or ACSF3 or ACAA1 | -
HMR_6472 | 9-carboxy-gamma-chromanol + ATP + CoA + 2 H2O + NAD+ + O2 -> 7-carboxy-gamma-chromanol + AMP + 2 H+ + H2O2 + NADH + PPi + propanoyl-CoA | mitochondria | 1.1.1.35, 1.3.3.6, 2.3.1.154, 2.3.1.16, 3.1.2.2, 4.2.1.17, 5.1.99.4, 6.2.1.- | BAAT or HADHB or ACOT8 or AMACR or SLC27A4 or HSD17B10 or AASDH or HADH or ACOX3 or SLC27A2 or HSD17B4 or HADHA or ACAA2 or ACOT7 or ACSF2 or SLC27A3 or ECHS1 or ACSF3 or ACAA1 | -
HMR_6473 | 7-carboxy-gamma-chromanol + ATP + CoA + 2 H2O + NAD+ + O2 -> 5-carboxy-gamma-chromanol + acetyl-CoA + AMP + 2 H+ + H2O2 + NADH + PPi | mitochondria | 1.1.1.35, 1.3.3.6, 2.3.1.154, 2.3.1.16, 3.1.2.2, 4.2.1.17, 5.1.99.4, 6.2.1.- | BAAT or HADHB or ACOT8 or AMACR or SLC27A4 or HSD17B10 or AASDH or HADH or ACOX3 or SLC27A2 or HSD17B4 or HADHA or ACAA2 or ACOT7 or ACSF2 or SLC27A3 or ECHS1 or ACSF3 or ACAA1 | -
HMR_6476 | alpha-tocopherol + H+ + NADPH + O2 -> 13-hydroxy-alpha-tocopherol + H2O + NADP+ | cytosol | 1.14.13.30 | CYP4F11 or CYP4F22 or ENSMFAG00000052137 or ENSMFAG00000054713 | 11997390
HMR_6478 | 13-hydroxy-alpha-tocopherol + H+ + 2 NADPH + 2 O2 -> 13-carboxy-alpha-tocopherol + 3 H2O + 2 NADP+ | cytosol | 1.14.13.30 | CYP4F11 or CYP4F22 or ENSMFAG00000052137 or ENSMFAG00000054713 | 11997390
HMR_6500: HMR 6500 | alpha-tocopheryl hydroquinone [cytosol] + ubiquinone [mitochondria] <-> alpha-tocopheryl quinone [cytosol] + ubiquinol [mitochondria] | several | - | - | 9223282
HMR_6501 | 8alpha-hydroxytocopherone <-> alpha-tocopheryl quinone | cytosol | - | - | 10385606
RE2327C: RE2327 | alpha-tocopheryl hydroquinone + ubiquinone <-> alpha-tocopheryl quinone + ubiquinol | cytosol | 1.14.99.10 | - | 9223282
HMR_6477 | alpha-tocopherol + H+ + NADPH + O2 -> 13-hydroxy-alpha-tocopherol + H2O + NADP+ | endoplasmic reticulum | 1.14.13.30 | CYP4F11 or CYP4F22 or ENSMFAG00000052137 or ENSMFAG00000054713 | 11997390
HMR_6479 | 13-hydroxy-alpha-tocopherol + H+ + 2 NADPH + 2 O2 -> 13-carboxy-alpha-tocopherol + 3 H2O + 2 NADP+ | endoplasmic reticulum | 1.14.13.30 | CYP4F11 or CYP4F22 or ENSMFAG00000052137 or ENSMFAG00000054713 | 11997390
HMR_6482 | 13-carboxy-alpha-tocopherol + ATP + CoA + 2 H2O + NAD+ + O2 -> 11-carboxy-alpha-chromanol + AMP + 2 H+ + H2O2 + NADH + PPi + propanoyl-CoA | mitochondria | - | - | -
HMR_6484 | 11-carboxy-alpha-chromanol + ATP + CoA + 2 H2O + NAD+ + O2 -> 9-carboxy-alpha-chromanol + acetyl-CoA + AMP + 2 H+ + H2O2 + NADH + PPi | mitochondria | 1.1.1.35, 1.3.3.6, 2.3.1.154, 2.3.1.16, 3.1.2.2, 4.2.1.17, 5.1.99.4, 6.2.1.- | BAAT or HADHB or ACOT8 or AMACR or SLC27A4 or HSD17B10 or AASDH or HADH or ACOX3 or SLC27A2 or HSD17B4 or HADHA or ACAA2 or ACOT7 or ACSF2 or SLC27A3 or ECHS1 or ACSF3 or ACAA1 | -
HMR_6486 | 9-carboxy-alpha-chromanol + ATP + CoA + 2 H2O + NAD+ + O2 -> 7-carboxy-alpha-chromanol + AMP + 2 H+ + H2O2 + NADH + PPi + propanoyl-CoA | mitochondria | 1.1.1.35, 1.3.3.6, 2.3.1.154, 2.3.1.16, 3.1.2.2, 4.2.1.17, 5.1.99.4, 6.2.1.- | BAAT or HADHB or ACOT8 or AMACR or SLC27A4 or HSD17B10 or AASDH or HADH or ACOX3 or SLC27A2 or HSD17B4 or HADHA or ACAA2 or ACOT7 or ACSF2 or SLC27A3 or ECHS1 or ACSF3 or ACAA1 | -
HMR_6488 | 7-carboxy-alpha-chromanol + ATP + CoA + 2 H2O + NAD+ + O2 -> 5-carboxy-alpha-chromanol + acetyl-CoA + AMP + 2 H+ + H2O2 + NADH + PPi | mitochondria | - | - | -
RE2375C: RE2375 | H2O + 7,8-Epoxy-8Alpha-Hydroperoxytocopherone <-> H2O2 + 5,6-Epoxy-Alpha-Tocopheryl Quinone | cytosol | 1.14.14.1 | - | 10385606
RE2377C: RE2377 | H2O + 4Alpha,5-Epoxy-8Alpha-Hydroperoxytocopherone <-> H2O2 + 2,3-Epoxy-Alpha-Tocopheryl Quinone | cytosol | - | - | 10385606
HMR_6490 | gamma-carboxyethyl-hydroxychroman + UDP-glucuronate -> gamma-CEHC-glucuronide + UDP | cytosol | 2.4.1.17 | ENSMFAG00000000958 or ENSMFAG00000001202 or UGT2B4 or ENSMFAG00000042349 or ENSMFAG00000050937 or UGT2B20 | 10191290
HMR_6492 | gamma-CEHC-glucuronide + H2O <-> gamma-carboxyethyl-hydroxychroman + glucuronate + H+ | cytosol | 3.2.1.31 | KL or LOC102142959 or ENSMFAG00000048686 | 10191290
HMR_6495 | 3-carboxy-alpha-chromanol + UDP-glucuronate -> alpha-CEHC-glucuronide + UDP | cytosol | 2.4.1.17 | ENSMFAG00000000958 or ENSMFAG00000001202 or UGT2B4 or ENSMFAG00000042349 or ENSMFAG00000050937 or UGT2B20 | 10191290
HMR_6496 | alpha-CEHC-glucuronide + H2O -> 3-carboxy-alpha-chromanol + glucuronate + H+ | cytosol | 3.2.1.31 | KL or LOC102142959 or ENSMFAG00000048686 | 10191290, 11818531, 11087858, 10690708